One subsystem of EMBL GEMs Agrococcus jejuensis DSM 22002, a genome-scale metabolic model of Agrococcus jejuensis DSM 22002: 4 reactions and 4 genes.
The model file names no subsystems; reactions are grouped by the subsystem or pathway that their identifiers have in BiGG, VMH, KEGG or MetaCyc, so a group may be only a fragment of its pathway.

1. FMNH2 dependent monooxygenase
   Reduced FMN + O2 + Taurine → Aminoacetaldehyde + FMN + H+ + H2O + Sulfite  (cytosol)
   Genes: WP_092504870.1

2. Aminoacetaldehyde oxidation
   Aminoacetaldehyde + H2O + Nicotinamide adenine dinucleotide → Glycine + 2 H+ + Nicotinamide adenine dinucleotide - reduced  (cytosol)
   Genes: WP_092502760.1

3. MSHAMID
   H2O + Bimane conjugated mycothiol (mtb) → 1D-myo-inositol 2-deoxy-D-glucopyranoside + Acetyl-cystine-bimane  (cytosol)
   Genes: WP_092506935.1

4. Mycothiol synthase
   Acetyl-CoA + Cys-1D-myo-inositol 2-deoxy-D-glucopyranoside → Coenzyme A + Mycothiol (reduced)  (cytosol)
   Genes: WP_092502694.1

Genes: WP_092502760.1, WP_092504870.1, WP_092506935.1, WP_092502694.1

Subsystem: Sulfur metabolism